KBase model GCF_000317515.1: Vitamin B6 metabolism
Organism: Allocoleopsis franciscana PCC 7113
8 reactions and 8 genes.
The model file names no subsystems; reactions are grouped by the subsystem or pathway that their identifiers have in BiGG, VMH, KEGG or MetaCyc, so a group may be only a fragment of its pathway.

1. pyridoxine 5'-phosphate synthase, EC 2.6.99.2
   1-deoxy-D-xylulose5-phosphate + 3-Amino-2-oxopropyl phosphate => 2 H2O + Phosphate + H+ + Pyridoxine phosphate  (cytosol)
   Genes: MIC7113_RS15440
   KEGG R05838

2. Pyridoxine 5-phosphate:oxygen oxidoreductase (deaminating), EC 1.4.3.5
   O2 + Pyridoxine phosphate => Pyridoxal phosphate + H2O2  (cytosol)
   Genes: MIC7113_RS25100 and MIC7113_RS03220
   KEGG R00278

3. D-erythrose 4-phosphate:NAD+ oxidoreductase, EC 1.2.1.72
   H2O + NAD + D-Erythrose4-phosphate => NADH + 2 H+ + 4-Phosphoerythronate  (cytosol)
   Genes: MIC7113_RS26900
   KEGG R01825

4. Pyridoxamine-5'-phosphate:oxygen oxidoreductase (deaminating), EC 1.4.3.5
   H2O + O2 + Pyridoxamine phosphate => NH3 + Pyridoxal phosphate + H2O2  (cytosol)
   Genes: MIC7113_RS25100 and MIC7113_RS03220
   KEGG R00277

5. NAD-dependent threonine 4-phosphate dehydrogenase, EC 1.1.1.262
   NAD + 4-(Phosphonooxy)-threonine <=> NADH + H+ + 2-Amino-3-oxo-4-phosphonooxybutyrate  (cytosol)
   Genes: MIC7113_RS27235
   KEGG R05681

6. O-Phospho-4-hydroxy-L-threonine phospho-lyase (adding water), EC 4.2.3.1
   H2O + 4-(Phosphonooxy)-threonine => Phosphate + 4-Hydroxy-L-threonine  (cytosol)
   Genes: MIC7113_RS22025 and MIC7113_RS25590
   KEGG R05086

7. O-Phospho-4-hydroxy-L-threonine:2-oxoglutarate aminotransferase, EC 2.6.1.52
   2-Oxoglutarate + 4-(Phosphonooxy)-threonine <=> L-Glutamate + 2-Oxo-3-hydroxy-4-phosphobutanoate  (cytosol)
   Genes: MIC7113_RS03215
   KEGG R05085

8. Pyridoxal 5-phosphate synthase
   L-Glutamine + Glyceraldehyde3-phosphate + D-Ribulose5-phosphate => 3 H2O + Phosphate + Pyridoxal phosphate + L-Glutamate + H+  (cytosol)

Genes: MIC7113_RS15440, MIC7113_RS26900, MIC7113_RS25100, MIC7113_RS03220, MIC7113_RS27235, MIC7113_RS22025, MIC7113_RS25590, MIC7113_RS03215